One subsystem of EMBL GEMs Thauera humireducens SgZ 1, a genome-scale metabolic model of Thauera humireducens SgZ 1: 80 reactions and 61 genes.
The model file names no subsystems; reactions are grouped by the subsystem or pathway that their identifiers have in BiGG, VMH, KEGG or MetaCyc, so a group may be only a fragment of its pathway.

- AMP + ATP <=> 2 ADP in the cytosol. Adenylate kinase (EC 2.7.4.3), encoded by WP_004262275.1.
- AMP + GTP <=> ADP + GDP in the cytosol. Adentylate kinase (GTP) (EC 2.7.4.4), encoded by WP_004262275.1.
- ATP => CAMP + Diphosphate in the cytosol. Adenylate cyclase (EC 4.6.1.1), encoded by WP_038012182.1 or WP_048707234.1 or WP_048708280.1.
- CAMP + H2O => AMP + H+ in the cytosol. 3',5'-cyclic-nucleotide phosphodiesterase (EC 3.1.4.53), encoded by WP_004255860.1 or WP_048702682.1 or WP_048708282.1 or WP_048708882.1.
- AMP + H2O => Adenine + Alpha-D-Ribose 5-phosphate in the cytosol. AMP nucleosidase (EC 3.2.2.4), encoded by WP_048707020.1.
- Adenosine + Phosphate <=> Adenine + Alpha-D-Ribose 1-phosphate in the cytosol. Purine-nucleoside phosphorylase (Adenosine) (EC 2.4.2.1), no gene assigned.
- Guanosine + Phosphate <=> Guanine + Alpha-D-Ribose 1-phosphate in the cytosol. Purine-nucleoside phosphorylase (Guanosine) (EC 2.4.2.15), no gene assigned.
- Guanine + H+ + H2O => Ammonium + Xanthine in the cytosol. Guanine deaminase (EC 3.5.4.3), encoded by WP_048705118.1 or WP_048708606.1.
- Phosphate + Xanthosine <=> Alpha-D-Ribose 1-phosphate + Xanthine in the cytosol. Purine-nucleoside phosphorylase (Xanthosine) (EC 2.4.2.1), no gene assigned.
- H2O + Nicotinamide adenine dinucleotide + Xanthine => H+ + Nicotinamide adenine dinucleotide - reduced + Urate in the cytosol. Xanthine dehydrogenase (EC 1.17.1.4), encoded by WP_048704011.1 or WP_048704014.1 or WP_048704018.1 or WP_048707477.1 or (WP_048708621.1 and WP_053085856.1).
- 5-Phospho-alpha-D-ribose 1-diphosphate + Xanthine => Diphosphate + Xanthosine 5'-phosphate in the cytosol. Xanthine phosphoribosyltransferase (EC 2.4.2.8), encoded by WP_048709343.1.
- H2O + Xanthosine 5'-phosphate => Phosphate + Xanthosine in the cytosol. 5'-nucleotidase (XMP) (EC 3.1.3.5), encoded by WP_004259550.1.
- Guanine + 5-Phospho-alpha-D-ribose 1-diphosphate => GMP + Diphosphate in the cytosol. Guanine phosphoribosyltransferase (EC 2.4.2.8), encoded by WP_048707748.1.
- ATP + GMP <=> ADP + GDP in the cytosol. Guanylate kinase (GMP:ATP) (EC 2.7.4.8), encoded by WP_048707225.1.
- GMP + H2O => Guanosine + Phosphate in the cytosol. 5'-nucleotidase (GMP) (EC 3.1.3.5), encoded by WP_004259550.1.
- 2 ATP + H+ => P1,P4-Bis(5'-adenosyl) tetraphosphate + Diphosphate in the cytosol. Ap4A synthetase (EC 2.7.7), encoded by WP_004253365.1.
- P1,P4-Bis(5'-adenosyl) tetraphosphate + H2O => 2 ADP + 2 H+ in the cytosol. Ap4A hydrolase (EC 3.6.1.41), encoded by WP_004261919.1 or WP_048708338.1.
- ATP + H+ + H2O => ITP + Ammonium in the cytosol. ATP amine hydrolysis (spontaneous) (EC 3.5.4.18), spontaneous (no gene).
- AMP + ITP <=> ADP + IDP in the cytosol. Adentylate kinase (ITP), encoded by WP_004262275.1.
- H2O + ITP => H+ + IDP + Phosphate in the cytosol. Nucleoside-triphosphatase (ITP) (EC 3.6.1.5), encoded by WP_038010867.1.
- H2O + ITP => H+ + IMP + Diphosphate in the cytosol. Nucleoside triphosphate pyrophosphorylase (itp) (EC 3.6.1.8), encoded by WP_048707216.1.
- H2O + IMP => Inosine + Phosphate in the cytosol. 5'-nucleotidase (IMP) (EC 3.1.3.5), encoded by WP_004259550.1.
- ATP + Inosine => ADP + H+ + IMP in the cytosol. Insosine kinase (EC 2.7.1.73), no gene assigned.
- CMP + H2O => Cytosine + Alpha-D-Ribose 5-phosphate in the cytosol. CMP nucleosidase (EC 3.2.2.10), no gene assigned.
- Cytosine + H+ + H2O => Ammonium + Uracil in the cytosol. Cytosine deaminase (EC 3.5.4.1), encoded by WP_048710590.1.
- Deoxyuridine + Phosphate <=> 2-Deoxy-D-ribose 1-phosphate + Uracil in the cytosol. Deoxyuridine phosphorylase (EC 2.4.2.4), encoded by WP_048706429.1.
- Deoxyinosine + Phosphate <=> 2-Deoxy-D-ribose 1-phosphate + Hypoxanthine in the cytosol. Purine-nucleoside phosphorylase (Deoxyinosine) (EC 2.4.2.4), no gene assigned.
- Phosphate + Thymidine <=> 2-Deoxy-D-ribose 1-phosphate + Thymine in the cytosol. Thymidine phosphorylase (EC 2.4.2.4), encoded by WP_048706429.1.
- H2O + Hypoxanthine + Nicotinamide adenine dinucleotide => H+ + Nicotinamide adenine dinucleotide - reduced + Xanthine in the cytosol. Hypoxanthine dehydrogenase (EC 1.17.1.4), encoded by WP_048704011.1 or WP_048704014.1 or WP_048704018.1 or (WP_048708621.1 and WP_053085856.1).
- Hypoxanthine + 5-Phospho-alpha-D-ribose 1-diphosphate => IMP + Diphosphate in the cytosol. Hypoxanthine phosphoribosyltransferase (Hypoxanthine) (EC 2.4.2.8), encoded by WP_048707748.1.
- 5-Phospho-alpha-D-ribose 1-diphosphate + Uracil => Diphosphate + UMP in the cytosol. Uracil phosphoribosyltransferase (EC 2.4.2.9), encoded by WP_004264284.1 or WP_004292184.1 or WP_048708475.1.
- H2O + UMP => Phosphate + Uridine in the cytosol. 5'-nucleotidase (UMP) (EC 3.1.3.5), encoded by WP_004259550.1.
- ATP + Uridine => ADP + H+ + UMP in the cytosol. Uridine kinase  ATPUridine (EC 2.7.1.48), no gene assigned.
- ATP + UMP <=> ADP + UDP in the cytosol. UMP kinase (EC 2.7.4.4), encoded by WP_004251105.1.
- ATP + DAMP <=> ADP + DADP in the cytosol. Deoxyadenylate kinase (EC 2.7.4.3), encoded by WP_004262275.1 or WP_048707776.1.
- ATP + DADP <=> ADP + DATP in the cytosol. Nucleoside-diphosphate kinase (ATP:dADP) (EC 2.7.4.6), encoded by WP_004262275.1 or WP_004292046.1.
- 2 GTP => 2 Diphosphate + Cyclic diguanosine monophosphate in the cytosol. Diguanylate cyclase, encoded by WP_048704125.1 or WP_048704935.1 or WP_048705711.1 or WP_048707308.1 or WP_048708382.1 or WP_048708384.1 or WP_048709407.1 or WP_048710137.1 or WP_053085818.1 or WP_082794240.1 or WP_082794335.1.
- GTP + H+ + H2O => Ammonium + XTP in the cytosol. GTP amine hydrolysis (spontaneous), spontaneous (no gene).
- H2O + XTP => H+ + Diphosphate + Xanthosine 5'-phosphate in the cytosol. Nucleoside triphosphate pyrophosphorylase (xtp) (EC 3.6.1.66), encoded by WP_048707216.1.
- GTP => 3',5'-Cyclic GMP + Diphosphate in the cytosol. Guanylate cyclase (EC 4.6.1.2), encoded by WP_048707234.1 or WP_048708280.1.
- 3',5'-Cyclic GMP + H2O => GMP + H+ in the cytosol. 3',5'-cyclic-nucleotide phosphodiesterase (EC 3.1.4.35), encoded by WP_048702682.1 or WP_048708882.1.
- H2O + 5-Phosphoguanylyl(3->5)guanosine => 2 GMP + H+ in the cytosol. Linear diguanylate phosphodiesterase, no gene assigned.
- ATP + GDP <=> ADP + GTP in the cytosol. Nucleoside-diphosphate kinase (ATP:GDP) (EC 2.7.4.6), encoded by WP_004262275.1 or WP_004292046.1.
- ATP + UDP <=> ADP + UTP in the cytosol. Nucleoside-diphosphate kinase (ATP:UDP) (EC 2.7.4.6), encoded by WP_004262275.1 or WP_004292046.1.
- ATP + H+ + Nicotinate D-ribonucleotide <=> Deamino-NAD+ + Diphosphate in the cytosol. Nicotinate-nucleotide adenylyltransferase (EC 2.7.7.18), encoded by WP_048706784.1.
- DIMP + H2O => Deoxyinosine + Phosphate in the cytosol. 5'-nucleotidase (dIMP), encoded by WP_004259550.1.
- CMP + H2O => Cytidine + Phosphate in the cytosol. 5'-nucleotidase (CMP) (EC 3.1.3.91), encoded by WP_004259550.1.
- DAMP + H2O => Deoxyadenosine + Phosphate in the cytosol. 5'-nucleotidase (dAMP) (EC 3.1.3.89), encoded by WP_004259550.1.
- Deoxyadenosine + H+ + H2O => Deoxyinosine + Ammonium in the cytosol. Deoxyadenosine deaminase (EC 3.5.4.4), encoded by WP_048707727.1.
- AMP + H2O => Adenosine + Phosphate in the cytosol. 5'-nucleotidase (AMP) (EC 3.1.3.5), encoded by WP_004259550.1.
- Adenosine + H+ + H2O => Inosine + Ammonium in the cytosol. Adenosine deaminase (EC 3.5.4.4), encoded by WP_048707727.1.
- Adenosine + ATP => ADP + AMP + H+ in the cytosol. Adenosine kinase (EC 2.7.1.74), encoded by WP_004262275.1 or WP_048708345.1.
- GTP + H2O => GDP + H+ + Phosphate in the cytosol. Nucleoside-triphosphatase (GTP) (EC 3.6.5.6), encoded by WP_038010867.1.
- GTP + H2O => GMP + H+ + Diphosphate in the cytosol. Nucleoside triphosphate pyrophosphorylase (gtp) (EC 3.6.1.8), encoded by WP_048706567.1.
- ADP + Reduced thioredoxin => DADP + H2O + Oxidized thioredoxin in the cytosol. Ribonucleoside-diphosphate reductase (ADP) (EC 1.17.4.1), encoded by WP_004259385.1 or WP_004260287.1 or WP_038011581.1 or (WP_048705626.1 and WP_048705628.1).
- GDP + Reduced thioredoxin => DGDP + H2O + Oxidized thioredoxin in the cytosol. Ribonucleoside-diphosphate reductase (GDP) (EC 1.17.4.1), encoded by WP_004259385.1 or WP_004260287.1 or WP_038011581.1 or (WP_048705626.1 and WP_048705628.1).
- ATP + DGMP <=> ADP + DGDP in the cytosol. Deoxyguanylate kinase (dGMP:ATP) (EC 2.7.4.8), encoded by WP_048707225.1.
- ATP + DGDP <=> ADP + DGTP in the cytosol. Nucleoside-diphosphate kinase (ATP:dGDP) (EC 2.7.4.6), encoded by WP_004262275.1 or WP_004292046.1.
- DGTP + H2O => DGMP + H+ + Diphosphate in the cytosol. Nucleoside triphosphate pyrophosphorylase (dgtp) (EC 3.6.1.19), encoded by WP_048706567.1.
- DGMP + H2O => Deoxyguanosine + Phosphate in the cytosol. 5'-nucleotidase (dGMP) (EC 3.1.3.89), encoded by WP_004259550.1.
- DGTP + H2O => Deoxyguanosine + Inorganic triphosphate in the cytosol. Nucleoside triphosphate tripolyhydrolase (EC 3.1.5.1), encoded by WP_048708094.1.
- Reduced thioredoxin + UDP => DUDP + H2O + Oxidized thioredoxin in the cytosol. Ribonucleoside-diphosphate reductase (UDP) (EC 1.17.4.1), encoded by WP_004259385.1 or WP_004260287.1 or WP_038011581.1 or (WP_048705626.1 and WP_048705628.1).
- ATP + DUDP <=> ADP + DUTP in the cytosol. Nucleoside-diphosphate kinase (ATP:dUDP) (EC 2.7.4.6), encoded by WP_004262275.1 or WP_004292046.1.
- DUTP + H2O => DUMP + H+ + Diphosphate in the cytosol. DUTP diphosphatase (EC 3.6.1.23), encoded by WP_004258817.1.
- DUMP + H2O => Deoxyuridine + Phosphate in the cytosol. 5'-nucleotidase (dUMP) (EC 3.1.3.89), encoded by WP_004259550.1.
- DUMP + 5,10-Methylenetetrahydrofolate => 7,8-Dihydrofolate + DTMP in the cytosol. Thymidylate synthase (EC 2.1.1.45), encoded by WP_048705901.1 or WP_048709139.1.
- ATP + DTMP <=> ADP + DTDP in the cytosol. DTMP kinase (EC 2.7.4.9), encoded by WP_048703843.1 or WP_048710595.1.
- ATP + DTDP <=> ADP + DTTP in the cytosol. Nucleoside-diphosphate kinase (ATP:dTDP) (EC 2.7.4.6), encoded by WP_004262275.1 or WP_004292046.1.
- DTMP + H2O => Phosphate + Thymidine in the cytosol. 5'-nucleotidase (dTMP) (EC 3.1.3.89), encoded by WP_004259550.1.
- ATP + Thymidine => ADP + DTMP + H+ in the cytosol. Thymidine kinase (ATP:thymidine) (EC 2.7.1.21), encoded by WP_048703843.1.
- ATP + DUMP <=> ADP + DUDP in the cytosol. Uridylate kinase (dUMP) (EC 2.7.4.9), encoded by WP_004251105.1 or WP_048710595.1.
- DCTP + H+ + H2O => DUTP + Ammonium in the cytosol. DCTP deaminase (EC 3.5.4.13), encoded by WP_048705906.1.
- Deoxycytidine + H+ + H2O => Deoxyuridine + Ammonium in the cytosol. Deoxycytidine deaminase (EC 3.5.4.5), no gene assigned.
- ATP + CDP <=> ADP + CTP in the cytosol. Nucleoside-diphosphate kinase (ATP:CDP) (EC 2.7.4.6), encoded by WP_004262275.1 or WP_004292046.1.
- CTP + H2O => CDP + H+ + Phosphate in the cytosol. Nucleoside-triphosphatase (CTP) (EC 3.6.1.5), encoded by WP_038010867.1.
- CDP + Reduced thioredoxin => DCDP + H2O + Oxidized thioredoxin in the cytosol. Ribonucleoside-diphosphate reductase (CDP) (EC 1.17.4.1), encoded by WP_004259385.1 or WP_004260287.1 or WP_038011581.1 or (WP_048705626.1 and WP_048705628.1).
- ATP + DCDP <=> ADP + DCTP in the cytosol. Nucleoside-diphosphate kinase (ATP:dCDP) (EC 2.7.4.6), encoded by WP_004262275.1 or WP_004292046.1.
- DCTP + H2O => DCMP + H+ + Diphosphate in the cytosol. Nucleoside triphosphate pyrophosphorylase (dctp) (EC 3.6.1.65), encoded by WP_048706567.1.
- DCMP + H2O => Deoxycytidine + Phosphate in the cytosol. 5'-nucleotidase (dCMP) (EC 3.1.3.89), encoded by WP_004259550.1.
- CTP + H2O => CMP + H+ + Diphosphate in the cytosol. Nucleoside triphosphate pyrophosphorylase (ctp) (EC 3.6.1.8), encoded by WP_048706567.1.

Genes: WP_048707727.1, WP_004262275.1, WP_038012182.1, WP_048707234.1, WP_048708280.1, WP_048708345.1, WP_048707020.1, WP_004261919.1, WP_048708338.1, WP_004253365.1, WP_048710590.1, WP_048707776.1, WP_048705906.1, WP_048707225.1, WP_048704125.1, WP_048704935.1, WP_048705711.1, WP_048707308.1, WP_048708382.1, WP_048708384.1, WP_048709407.1, WP_048710137.1, WP_053085818.1, WP_082794240.1, WP_082794335.1, WP_048703843.1, WP_048710595.1, WP_048706429.1, WP_004258817.1, WP_048705118.1, WP_048708606.1, WP_048707748.1, WP_048704011.1, WP_048704014.1, WP_048704018.1, WP_048708621.1, WP_053085856.1, WP_004292046.1, WP_048706784.1, WP_004259550.1, WP_038010867.1, WP_048706567.1, WP_048707216.1, WP_048708094.1, WP_004255860.1, WP_048702682.1, WP_048708282.1, WP_048708882.1, WP_004259385.1, WP_004260287.1, WP_038011581.1, WP_048705626.1, WP_048705628.1, WP_048705901.1, WP_048709139.1, WP_004251105.1, WP_004264284.1, WP_004292184.1, WP_048708475.1, WP_048707477.1, WP_048709343.1

Subsystem: Nucleotide Salvage Pathway